Pathway: Folate transport and metabolism - Geobacter pickeringii
KEGG pathway gpi04981
Organism: Geobacter pickeringii (Prokaryotes > Bacteria > Thermodesulfobacteriota > Geobacter)
The steps and any description are KEGG's general ones. This genome's genes are matched to them by orthology.
Class: Organismal Systems > Digestive system

[Genes]
- GPICK_11010: 5-formyltetrahydrofolate cyclo-ligase [K01934; EC 6.3.3.2]
- glyA (GPICK_07955): serine hydroxymethyltransferase [K00600; EC 2.1.2.1]
- GPICK_02885: 5-methyltetrahydrofolate--homocysteine methyltransferase [K00548; EC 2.1.1.13]
